Clusters of the STRING functional association network
Organism: Fusarium kuroshium

Transport of organic anions, and Ketopantoate reductase PanE/ApbA: CDV36_014422 (MFS domain-containing protein); CDV36_011916 (MFS domain-containing protein); CDV36_010865 (MFS domain-containing protein); CDV36_010548 (MFS domain-containing protein); CDV36_010534 (Uncharacterized protein); CDV36_010532 (MFS domain-containing protein); CDV36_009735 (MFS domain-containing protein); CDV36_008392 (Uncharacterized protein); CDV36_007614 (MFS domain-containing protein); CDV36_006774 (Uncharacterized protein); CDV36_006773 (Uncharacterized protein); CDV36_005418 (MFS domain-containing protein); CDV36_003922 (Uncharacterized protein); CDV36_003089 (Uncharacterized protein); CDV36_002923 (Uncharacterized protein); CDV36_002600 (MFS domain-containing protein); CDV36_002464 (MFS domain-containing protein); CDV36_002271 (MFS domain-containing protein); CDV36_002260 (MFS domain-containing protein); CDV36_001535 (MFS domain-containing protein); CDV36_001085 (Uncharacterized protein); CDV36_000958 (MFS domain-containing protein); CDV36_000627 (Uncharacterized protein); CDV36_000027 (MFS domain-containing protein)
Transport of organic anions: CDV36_014422 (MFS domain-containing protein); CDV36_011916 (MFS domain-containing protein); CDV36_010865 (MFS domain-containing protein); CDV36_010548 (MFS domain-containing protein); CDV36_010534 (Uncharacterized protein); CDV36_010532 (MFS domain-containing protein); CDV36_009735 (MFS domain-containing protein); CDV36_008392 (Uncharacterized protein); CDV36_007614 (MFS domain-containing protein); CDV36_003922 (Uncharacterized protein); CDV36_003089 (Uncharacterized protein); CDV36_002923 (Uncharacterized protein); CDV36_002600 (MFS domain-containing protein); CDV36_002464 (MFS domain-containing protein); CDV36_002271 (MFS domain-containing protein); CDV36_001535 (MFS domain-containing protein); CDV36_001085 (Uncharacterized protein); CDV36_000958 (MFS domain-containing protein); CDV36_000027 (MFS domain-containing protein)
Transport of organic anions, and Zinc finger C2H2-type: CDV36_014422 (MFS domain-containing protein); CDV36_010865 (MFS domain-containing protein); CDV36_010534 (Uncharacterized protein); CDV36_010532 (MFS domain-containing protein); CDV36_008392 (Uncharacterized protein); CDV36_003922 (Uncharacterized protein); CDV36_003089 (Uncharacterized protein); CDV36_002923 (Uncharacterized protein); CDV36_002600 (MFS domain-containing protein); CDV36_002271 (MFS domain-containing protein); CDV36_001085 (Uncharacterized protein); CDV36_000958 (MFS domain-containing protein)
Transport of organic anions, and Zinc finger C2H2-type: CDV36_010865 (MFS domain-containing protein); CDV36_008392 (Uncharacterized protein); CDV36_003922 (Uncharacterized protein); CDV36_002923 (Uncharacterized protein); CDV36_002271 (MFS domain-containing protein); CDV36_001085 (Uncharacterized protein); CDV36_000958 (MFS domain-containing protein)
Transport of organic anions: CDV36_014422 (MFS domain-containing protein); CDV36_010534 (Uncharacterized protein); CDV36_010532 (MFS domain-containing protein); CDV36_003089 (Uncharacterized protein); CDV36_002600 (MFS domain-containing protein)
Ketopantoate reductase PanE/ApbA, and Transport of organic anions: CDV36_006774 (Uncharacterized protein); CDV36_006773 (Uncharacterized protein); CDV36_005418 (MFS domain-containing protein); CDV36_002260 (MFS domain-containing protein); CDV36_000627 (Uncharacterized protein)
Diphthamide synthesis DPH1/DPH2, and Transport of organic anions: CDV36_010527 (Uncharacterized protein); CDV36_007939 (MFS domain-containing protein); CDV36_006018 (MFS domain-containing protein); CDV36_003714 (MFS domain-containing protein); CDV36_002069 (MFS domain-containing protein)
Mixed, incl. Zinc binding protein Ecl1/2/3, and Peptidase C14, caspase domain: CDV36_015881 (Uncharacterized protein); CDV36_015108 (Uncharacterized protein); CDV36_014432 (HET domain-containing protein); CDV36_002202 (Uncharacterized protein); CDV36_000164 (Uncharacterized protein)
Mixed, incl. 2OG-Fe(II) oxygenase superfamily, and Metallo-beta-lactamase superfamily: CDV36_016379 (Lactamase_B domain-containing protein); CDV36_007192 (Uncharacterized protein); CDV36_005171 (Uncharacterized protein); CDV36_005174 (Fe2OG dioxygenase domain-containing protein); CDV36_005170 (MFS domain-containing protein)
Mixed, incl. Transport of organic anions, and RNA polymerase II transcribes snRNA genes: CDV36_016425 (Uncharacterized protein); CDV36_015880 (Uncharacterized protein); CDV36_015103 (Uncharacterized protein); CDV36_012232 (MFS domain-containing protein); CDV36_007662 (Fungal_trans domain-containing protein); CDV36_006722 (N-acetyltransferase domain-containing protein); CDV36_006124 (C2H2-type domain-containing protein); CDV36_004316 (Uncharacterized protein); CDV36_003690 (Uncharacterized protein); CDV36_003715 (Uncharacterized protein); CDV36_002803 (MFS domain-containing protein); CDV36_002768 (Uncharacterized protein); CDV36_002807 (MFS domain-containing protein); CDV36_002050 (Zn(2)-C6 fungal-type domain-containing protein); CDV36_000155 (Fungal_trans domain-containing protein)
Mixed, incl. Transport of organic anions, and RNA polymerase II transcribes snRNA genes: CDV36_016425 (Uncharacterized protein); CDV36_015880 (Uncharacterized protein); CDV36_015103 (Uncharacterized protein); CDV36_007662 (Fungal_trans domain-containing protein); CDV36_006124 (C2H2-type domain-containing protein); CDV36_004316 (Uncharacterized protein); CDV36_003690 (Uncharacterized protein); CDV36_002803 (MFS domain-containing protein); CDV36_002768 (Uncharacterized protein); CDV36_002050 (Zn(2)-C6 fungal-type domain-containing protein)
RNA polymerase II transcribes snRNA genes, and Transcription, DNA-templated: CDV36_016425 (Uncharacterized protein); CDV36_007662 (Fungal_trans domain-containing protein); CDV36_006124 (C2H2-type domain-containing protein); CDV36_003690 (Uncharacterized protein); CDV36_002050 (Zn(2)-C6 fungal-type domain-containing protein)
Mixed, incl. Ferric reductase transmembrane component-like domain, and Phagosome: CDV36_016343 (Uncharacterized protein); CDV36_016042 (Uncharacterized protein); CDV36_015661 (Uncharacterized protein); CDV36_015240 (FAD-binding FR-type domain-containing protein); CDV36_015239 (Uncharacterized protein); CDV36_015131 (FAD-binding FR-type domain-containing protein); CDV36_014894 (Calpain catalytic domain-containing protein); CDV36_014825 (Uncharacterized protein); CDV36_014810 (FAD-binding FR-type domain-containing protein); CDV36_014518 (Uncharacterized protein); CDV36_013629 (Uncharacterized protein); CDV36_013194 (FAD-binding FR-type domain-containing protein); CDV36_013061 (PKS_ER domain-containing protein); CDV36_013046 (LCCL domain-containing protein); CDV36_012692 (Uncharacterized protein); CDV36_012228 (Uncharacterized protein); CDV36_012097 (Calpain catalytic domain-containing protein); CDV36_012029 (FAD-binding FR-type domain-containing protein); CDV36_010505 (Uncharacterized protein); CDV36_010887 (FAD-binding FR-type domain-containing protein); CDV36_010541 (Uncharacterized protein); CDV36_010193 (FAD-binding FR-type domain-containing protein); CDV36_010123 (FAD-binding FR-type domain-containing protein); CDV36_009905 (Uncharacterized protein); CDV36_009439 (FAD-binding FR-type domain-containing protein); CDV36_009283 (Calpain catalytic domain-containing protein); CDV36_009031 (Uncharacterized protein); CDV36_009040 (Uncharacterized protein); CDV36_008971 (Uncharacterized protein); CDV36_008824 (Uncharacterized protein); CDV36_008638 (FAD-binding FR-type domain-containing protein); CDV36_008567 (Uncharacterized protein); CDV36_007935 (Uncharacterized protein); CDV36_007848 (Uncharacterized protein); CDV36_007379 (Uncharacterized protein); CDV36_006670 (Uncharacterized protein); CDV36_005621 (Uncharacterized protein); CDV36_004700 (C2H2-type domain-containing protein); CDV36_004533 (Ferric oxidoreductase domain-containing protein); CDV36_004202 (Uncharacterized protein); CDV36_003976 (Uncharacterized protein); CDV36_004019 (FAD-binding FR-type domain-containing protein); CDV36_003414 (Uncharacterized protein); CDV36_003294 (FAD-binding FR-type domain-containing protein); CDV36_003282 (Uncharacterized protein); CDV36_003017 (Uncharacterized protein); CDV36_002712 (FAD-binding FR-type domain-containing protein); CDV36_002015 (Uncharacterized protein); CDV36_002016 (Uncharacterized protein); CDV36_001918 (Uncharacterized protein); CDV36_001536 (Altered inheritance of mitochondria protein 24, mitochondrial); CDV36_001371 (FAD-binding FR-type domain-containing protein); CDV36_001370 (Uncharacterized protein); CDV36_001213 (Uncharacterized protein); CDV36_000882 (LCCL domain-containing protein); CDV36_000126 (Uncharacterized protein); CDV36_000154 (Uncharacterized protein)
Mixed, incl. FAD-binding 8, and Calpain-like thiol protease family.: CDV36_015661 (Uncharacterized protein); CDV36_015240 (FAD-binding FR-type domain-containing protein); CDV36_015239 (Uncharacterized protein); CDV36_015131 (FAD-binding FR-type domain-containing protein); CDV36_014894 (Calpain catalytic domain-containing protein); CDV36_014810 (FAD-binding FR-type domain-containing protein); CDV36_013629 (Uncharacterized protein); CDV36_013194 (FAD-binding FR-type domain-containing protein); CDV36_013061 (PKS_ER domain-containing protein); CDV36_013046 (LCCL domain-containing protein); CDV36_012097 (Calpain catalytic domain-containing protein); CDV36_012029 (FAD-binding FR-type domain-containing protein); CDV36_010887 (FAD-binding FR-type domain-containing protein); CDV36_010541 (Uncharacterized protein); CDV36_010193 (FAD-binding FR-type domain-containing protein); CDV36_010123 (FAD-binding FR-type domain-containing protein); CDV36_009905 (Uncharacterized protein); CDV36_009439 (FAD-binding FR-type domain-containing protein); CDV36_009283 (Calpain catalytic domain-containing protein); CDV36_009040 (Uncharacterized protein); CDV36_008971 (Uncharacterized protein); CDV36_008824 (Uncharacterized protein); CDV36_008638 (FAD-binding FR-type domain-containing protein); CDV36_008567 (Uncharacterized protein); CDV36_007848 (Uncharacterized protein); CDV36_007379 (Uncharacterized protein); CDV36_006670 (Uncharacterized protein); CDV36_004700 (C2H2-type domain-containing protein); CDV36_004533 (Ferric oxidoreductase domain-containing protein); CDV36_004202 (Uncharacterized protein); CDV36_004019 (FAD-binding FR-type domain-containing protein); CDV36_003414 (Uncharacterized protein); CDV36_003294 (FAD-binding FR-type domain-containing protein); CDV36_003282 (Uncharacterized protein); CDV36_002712 (FAD-binding FR-type domain-containing protein); CDV36_002015 (Uncharacterized protein); CDV36_002016 (Uncharacterized protein); CDV36_001536 (Altered inheritance of mitochondria protein 24, mitochondrial); CDV36_001371 (FAD-binding FR-type domain-containing protein); CDV36_001370 (Uncharacterized protein); CDV36_000882 (LCCL domain-containing protein); CDV36_000126 (Uncharacterized protein); CDV36_000154 (Uncharacterized protein)
Mixed, incl. Ferric-chelate reductase activity, and Calpain-like thiol protease family.: CDV36_015661 (Uncharacterized protein); CDV36_015240 (FAD-binding FR-type domain-containing protein); CDV36_015239 (Uncharacterized protein); CDV36_015131 (FAD-binding FR-type domain-containing protein); CDV36_014894 (Calpain catalytic domain-containing protein); CDV36_014810 (FAD-binding FR-type domain-containing protein); CDV36_013629 (Uncharacterized protein); CDV36_013194 (FAD-binding FR-type domain-containing protein); CDV36_013061 (PKS_ER domain-containing protein); CDV36_013046 (LCCL domain-containing protein); CDV36_012097 (Calpain catalytic domain-containing protein); CDV36_010887 (FAD-binding FR-type domain-containing protein); CDV36_010193 (FAD-binding FR-type domain-containing protein); CDV36_010123 (FAD-binding FR-type domain-containing protein); CDV36_009439 (FAD-binding FR-type domain-containing protein); CDV36_009283 (Calpain catalytic domain-containing protein); CDV36_009040 (Uncharacterized protein); CDV36_008971 (Uncharacterized protein); CDV36_008824 (Uncharacterized protein); CDV36_008638 (FAD-binding FR-type domain-containing protein); CDV36_008567 (Uncharacterized protein); CDV36_007848 (Uncharacterized protein); CDV36_007379 (Uncharacterized protein); CDV36_006670 (Uncharacterized protein); CDV36_004700 (C2H2-type domain-containing protein); CDV36_004533 (Ferric oxidoreductase domain-containing protein); CDV36_004202 (Uncharacterized protein); CDV36_004019 (FAD-binding FR-type domain-containing protein); CDV36_003414 (Uncharacterized protein); CDV36_003294 (FAD-binding FR-type domain-containing protein); CDV36_002712 (FAD-binding FR-type domain-containing protein); CDV36_002015 (Uncharacterized protein); CDV36_002016 (Uncharacterized protein); CDV36_001536 (Altered inheritance of mitochondria protein 24, mitochondrial); CDV36_000882 (LCCL domain-containing protein); CDV36_000154 (Uncharacterized protein)
Mixed, incl. Ferric reductase transmembrane component-like domain, and Calpain-like thiol protease family.: CDV36_015661 (Uncharacterized protein); CDV36_015240 (FAD-binding FR-type domain-containing protein); CDV36_015239 (Uncharacterized protein); CDV36_015131 (FAD-binding FR-type domain-containing protein); CDV36_014894 (Calpain catalytic domain-containing protein); CDV36_013194 (FAD-binding FR-type domain-containing protein); CDV36_012097 (Calpain catalytic domain-containing protein); CDV36_010887 (FAD-binding FR-type domain-containing protein); CDV36_010123 (FAD-binding FR-type domain-containing protein); CDV36_009283 (Calpain catalytic domain-containing protein); CDV36_008824 (Uncharacterized protein); CDV36_008567 (Uncharacterized protein); CDV36_007848 (Uncharacterized protein); CDV36_007379 (Uncharacterized protein); CDV36_006670 (Uncharacterized protein); CDV36_004533 (Ferric oxidoreductase domain-containing protein); CDV36_004202 (Uncharacterized protein); CDV36_003294 (FAD-binding FR-type domain-containing protein); CDV36_000154 (Uncharacterized protein)
Mixed, incl. Calpain-like thiol protease family., and Protein of unknown function DUF3112: CDV36_015240 (FAD-binding FR-type domain-containing protein); CDV36_015239 (Uncharacterized protein); CDV36_015131 (FAD-binding FR-type domain-containing protein); CDV36_014894 (Calpain catalytic domain-containing protein); CDV36_012097 (Calpain catalytic domain-containing protein); CDV36_010123 (FAD-binding FR-type domain-containing protein); CDV36_009283 (Calpain catalytic domain-containing protein); CDV36_008824 (Uncharacterized protein); CDV36_008567 (Uncharacterized protein); CDV36_007848 (Uncharacterized protein); CDV36_007379 (Uncharacterized protein); CDV36_006670 (Uncharacterized protein); CDV36_004202 (Uncharacterized protein); CDV36_000154 (Uncharacterized protein)
Calpain-like thiol protease family., and Protein of unknown function DUF3112: CDV36_014894 (Calpain catalytic domain-containing protein); CDV36_012097 (Calpain catalytic domain-containing protein); CDV36_009283 (Calpain catalytic domain-containing protein); CDV36_008824 (Uncharacterized protein); CDV36_007848 (Uncharacterized protein); CDV36_007379 (Uncharacterized protein)
PB1 domain, and FAD-binding domain: CDV36_015239 (Uncharacterized protein); CDV36_015131 (FAD-binding FR-type domain-containing protein); CDV36_010123 (FAD-binding FR-type domain-containing protein); CDV36_006670 (Uncharacterized protein); CDV36_004202 (Uncharacterized protein)
Mixed, incl. Ferric-chelate reductase (NADPH) activity, and LCCL domain: CDV36_014810 (FAD-binding FR-type domain-containing protein); CDV36_013629 (Uncharacterized protein); CDV36_013061 (PKS_ER domain-containing protein); CDV36_013046 (LCCL domain-containing protein); CDV36_010193 (FAD-binding FR-type domain-containing protein); CDV36_009040 (Uncharacterized protein); CDV36_008971 (Uncharacterized protein); CDV36_008638 (FAD-binding FR-type domain-containing protein); CDV36_004700 (C2H2-type domain-containing protein); CDV36_003414 (Uncharacterized protein); CDV36_002015 (Uncharacterized protein); CDV36_002016 (Uncharacterized protein); CDV36_000882 (LCCL domain-containing protein)
Ferric-chelate reductase (NADPH) activity, and Tube development: CDV36_014810 (FAD-binding FR-type domain-containing protein); CDV36_013629 (Uncharacterized protein); CDV36_010193 (FAD-binding FR-type domain-containing protein); CDV36_008638 (FAD-binding FR-type domain-containing protein); CDV36_004700 (C2H2-type domain-containing protein); CDV36_002015 (Uncharacterized protein); CDV36_002016 (Uncharacterized protein)
Mixed, incl. Phosphoesterase, and Synthesis of PIPs at the ER membrane: CDV36_015771 (SET domain-containing protein); CDV36_014860 (Uncharacterized protein); CDV36_013179 (Myotubularin phosphatase domain-containing protein); CDV36_004870 (Uncharacterized protein); CDV36_004297 (NACHT domain-containing protein); CDV36_002998 (Uncharacterized protein)
Mixed, incl. LCCL domain, and Alkaline phosphatase activity: CDV36_013061 (PKS_ER domain-containing protein); CDV36_013046 (LCCL domain-containing protein); CDV36_009040 (Uncharacterized protein); CDV36_008971 (Uncharacterized protein); CDV36_003414 (Uncharacterized protein); CDV36_000882 (LCCL domain-containing protein)
Mixed, incl. Phagosome, and Starch and sucrose metabolism: CDV36_016343 (Uncharacterized protein); CDV36_016042 (Uncharacterized protein); CDV36_014825 (Uncharacterized protein); CDV36_014518 (Uncharacterized protein); CDV36_012692 (Uncharacterized protein); CDV36_012228 (Uncharacterized protein); CDV36_010505 (Uncharacterized protein); CDV36_009031 (Uncharacterized protein); CDV36_007935 (Uncharacterized protein); CDV36_005621 (Uncharacterized protein); CDV36_003976 (Uncharacterized protein); CDV36_003017 (Uncharacterized protein); CDV36_001918 (Uncharacterized protein); CDV36_001213 (Uncharacterized protein)
Mixed, incl. Phagosome, and Starch and sucrose metabolism: CDV36_016343 (Uncharacterized protein); CDV36_014825 (Uncharacterized protein); CDV36_014518 (Uncharacterized protein); CDV36_010505 (Uncharacterized protein); CDV36_009031 (Uncharacterized protein); CDV36_001918 (Uncharacterized protein); CDV36_001213 (Uncharacterized protein)
Amino acid/polyamine transporter I, and Biosynthesis of unsaturated fatty acids: CDV36_015785 (Uncharacterized protein); CDV36_015741 (MFS domain-containing protein); CDV36_015153 (MFS domain-containing protein); CDV36_015069 (Uncharacterized protein); CDV36_014069 (Uncharacterized protein); CDV36_013460 (MFS domain-containing protein); CDV36_012473 (Uncharacterized protein); CDV36_012518 (MFS domain-containing protein); CDV36_011599 (Uncharacterized protein); CDV36_009247 (Uncharacterized protein); CDV36_008317 (MFS domain-containing protein); CDV36_007641 (Uncharacterized protein); CDV36_007642 (Uncharacterized protein); CDV36_007800 (MFS domain-containing protein); CDV36_007513 (Uncharacterized protein); CDV36_007175 (Uncharacterized protein); CDV36_006831 (Uncharacterized protein); CDV36_005239 (MFS domain-containing protein); CDV36_005185 (MFS domain-containing protein); CDV36_004895 (Uncharacterized protein); CDV36_004279 (MFS domain-containing protein); CDV36_004278 (Uncharacterized protein); CDV36_002717 (Uncharacterized protein); CDV36_002605 (Uncharacterized protein); CDV36_002539 (Uncharacterized protein); CDV36_002334 (MFS domain-containing protein); CDV36_001771 (Uncharacterized protein)
Mixed, incl. Amino acid permease, and Amino acid/polyamine transporter I: CDV36_015785 (Uncharacterized protein); CDV36_015741 (MFS domain-containing protein); CDV36_015153 (MFS domain-containing protein); CDV36_015069 (Uncharacterized protein); CDV36_012473 (Uncharacterized protein); CDV36_012518 (MFS domain-containing protein); CDV36_011599 (Uncharacterized protein); CDV36_008317 (MFS domain-containing protein); CDV36_007641 (Uncharacterized protein); CDV36_007642 (Uncharacterized protein); CDV36_007800 (MFS domain-containing protein); CDV36_007175 (Uncharacterized protein); CDV36_006831 (Uncharacterized protein); CDV36_005239 (MFS domain-containing protein); CDV36_005185 (MFS domain-containing protein); CDV36_004895 (Uncharacterized protein); CDV36_002717 (Uncharacterized protein); CDV36_002605 (Uncharacterized protein); CDV36_002539 (Uncharacterized protein); CDV36_002334 (MFS domain-containing protein); CDV36_001771 (Uncharacterized protein)
Mixed, incl. Amino acid permease, and Amino acid/polyamine transporter I: CDV36_015785 (Uncharacterized protein); CDV36_015741 (MFS domain-containing protein); CDV36_015153 (MFS domain-containing protein); CDV36_015069 (Uncharacterized protein); CDV36_012473 (Uncharacterized protein); CDV36_012518 (MFS domain-containing protein); CDV36_007641 (Uncharacterized protein); CDV36_007642 (Uncharacterized protein); CDV36_007175 (Uncharacterized protein); CDV36_005239 (MFS domain-containing protein); CDV36_005185 (MFS domain-containing protein); CDV36_004895 (Uncharacterized protein); CDV36_002717 (Uncharacterized protein); CDV36_002539 (Uncharacterized protein); CDV36_002334 (MFS domain-containing protein); CDV36_001771 (Uncharacterized protein)
Amino acid permease, and Amino acid/polyamine transporter I: CDV36_015785 (Uncharacterized protein); CDV36_015153 (MFS domain-containing protein); CDV36_015069 (Uncharacterized protein); CDV36_012473 (Uncharacterized protein); CDV36_012518 (MFS domain-containing protein); CDV36_007641 (Uncharacterized protein); CDV36_007642 (Uncharacterized protein); CDV36_004895 (Uncharacterized protein); CDV36_002334 (MFS domain-containing protein); CDV36_001771 (Uncharacterized protein)
Amino acid permease, and Amino acid/polyamine transporter I: CDV36_015069 (Uncharacterized protein); CDV36_012473 (Uncharacterized protein); CDV36_007641 (Uncharacterized protein); CDV36_007642 (Uncharacterized protein); CDV36_002334 (MFS domain-containing protein)
Amino acid/polyamine transporter I, and Biosynthesis of unsaturated fatty acids: CDV36_011599 (Uncharacterized protein); CDV36_008317 (MFS domain-containing protein); CDV36_007800 (MFS domain-containing protein); CDV36_006831 (Uncharacterized protein); CDV36_002605 (Uncharacterized protein)
Mixed, incl. ATPase complex, and Marvel domain: CDV36_016228 (Uncharacterized protein); CDV36_015942 (Uncharacterized protein); CDV36_015637 (Uncharacterized protein); CDV36_015472 (Uncharacterized protein); CDV36_014517 (MARVEL domain-containing protein); CDV36_014515 (Uncharacterized protein); CDV36_014224 (Uncharacterized protein); CDV36_013407 (Uncharacterized protein); CDV36_013402 (Uncharacterized protein); CDV36_013127 (Uncharacterized protein); CDV36_012905 (Uncharacterized protein); CDV36_012753 (Uncharacterized protein); CDV36_011847 (Uncharacterized protein); CDV36_011964 (Uncharacterized protein); CDV36_010787 (Uncharacterized protein); CDV36_010763 (Uncharacterized protein); CDV36_010444 (SWIB domain-containing protein); CDV36_009114 (ARID domain-containing protein); CDV36_008989 (Uncharacterized protein); CDV36_009145 (Uncharacterized protein); CDV36_009235 (SWIB domain-containing protein); CDV36_008919 (Uncharacterized protein); CDV36_008796 (Zn(2)-C6 fungal-type domain-containing protein); CDV36_008260 (Uncharacterized protein); CDV36_007947 (Uncharacterized protein); CDV36_007617 (Uncharacterized protein); CDV36_007066 (Fungal_trans domain-containing protein); CDV36_007104 (Uncharacterized protein); CDV36_006572 (Uncharacterized protein); CDV36_006559 (Uncharacterized protein); CDV36_006235 (Uncharacterized protein); CDV36_006207 (MARVEL domain-containing protein); CDV36_004064 (Uncharacterized protein); CDV36_004065 (Uncharacterized protein); CDV36_003618 (Uncharacterized protein); CDV36_003274 (Zn(2)-C6 fungal-type domain-containing protein); CDV36_003056 (Uncharacterized protein); CDV36_003028 (Uncharacterized protein); CDV36_002825 (Fungal_trans domain-containing protein); CDV36_001774 (Uncharacterized protein); CDV36_001211 (Uncharacterized protein); CDV36_001286 (Uncharacterized protein); CDV36_001118 (Uncharacterized protein); CDV36_000709 (Uncharacterized protein)
